# EFR3A
Organism: Homo sapiens

Predicted complexes listed under this subunit:
- EFR3A, SLC39A3 [hu.MAP3]
- EFR3A, RAET1L, ERICH5, ZDHHC23 [hu.MAP3]